Organism: Rhabdornis inornatus. Proteins placed by automatic annotation (unreviewed entries).

Sub-pathway: pyridoxine 5'-phosphate from D-erythrose 4-phosphate
Step 3 of 5: phosphoserine transaminase (EC 2.6.1.52). Genes: Psat1 (RHAINO_R13483, A0A7K9LQS3)
  O-phospho-L-serine + 2-oxoglutarate = 3-phosphooxypyruvate + L-glutamate [RHEA:14329]

Pathway: pyridoxine 5'-phosphate biosynthesis (cofactor biosynthesis) in Rhabdornis inornatus.
